A KEGG organism pathway
Organism: Pelagerythrobacter marinus (Prokaryotes > Bacteria > Alphaproteobacteria > Pelagerythrobacter)
Projected from a reference pathway through KEGG orthologs, so not all of it need apply to this organism.
Only part of this genome's gene assignments is listed here.

Genes
* ligD (NCF86_13860): DNA ligase D [K01971; EC 6.5.1.1]

Name of this pathway: Non-homologous end-joining - Pelagerythrobacter marinus
KEGG pathway pmas03450
Class: Genetic Information Processing > Replication and repair

Nonhomologous end joining (NHEJ) eliminates DNA double-strand breaks (DSBs) by direct ligation. NHEJ involves binding of the KU heterodimer to double-stranded DNA ends, recruitment of DNA-PKcs (MRX complex in yeast), processing of ends, and recruitment of the DNA ligase IV (LIG4)-XRCC4 complex, which brings about ligation. A recent study shows that bacteria accomplish NHEJ using just two proteins (Ku and DNA ligase), whereas eukaryotes require many factors. NHEJ repairs DSBs at all stages of the cell cycle, bringing about the ligation of two DNA DSBs without the need for sequence homology, and so is error-prone.
